Transport, Inner Membrane in Lactobacillus paralimentarius DSM 13961 JCM 10707
Subsystem of EMBL GEMs Lactobacillus paralimentarius DSM 13961 JCM 10707, a genome-scale metabolic model of Lactobacillus paralimentarius DSM 13961 JCM 10707. It holds 56 reactions and 34 genes.
The model file names no subsystems; reactions are grouped by the subsystem or pathway that their identifiers have in BiGG, VMH, KEGG or MetaCyc, so a group may be only a fragment of its pathway.

1. 2-Acyl-sn-glycero-3-phosphoethanolamine (n-C12:0) transporter via facilitated diffusion (periplasm)
   2-Acyl-sn-glycero-3-phosphoethanolamine (n-C12:0) [periplasm] -> 2-Acyl-sn-glycero-3-phosphoethanolamine (n-C12:0) [cytosol]

2. 2-Acyl-sn-glycero-3-phosphoethanolamine (n-C14:0) transporter via facilitated diffusion (periplasm)
   2-Acyl-sn-glycero-3-phosphoethanolamine (n-C14:0) [periplasm] -> 2-Acyl-sn-glycero-3-phosphoethanolamine (n-C14:0) [cytosol]

3. 2-Acyl-sn-glycero-3-phosphoethanolamine (n-C14:1) transporter via facilitated diffusion (periplasm)
   2-Acyl-sn-glycero-3-phosphoethanolamine (n-C14:1) [periplasm] -> 2-Acyl-sn-glycero-3-phosphoethanolamine (n-C14:1) [cytosol]

4. 2-Acyl-sn-glycero-3-phosphoethanolamine (n-C16:0) transporter via facilitated diffusion (periplasm)
   2-Acyl-sn-glycero-3-phosphoethanolamine (n-C16:0) [periplasm] -> 2-Acyl-sn-glycero-3-phosphoethanolamine (n-C16:0) [cytosol]

5. 2-Acyl-sn-glycero-3-phosphoethanolamine (n-C16:1) transporter via facilitated diffusion (periplasm)
   2-Acyl-sn-glycero-3-phosphoethanolamine (n-C16:1) [periplasm] -> 2-Acyl-sn-glycero-3-phosphoethanolamine (n-C16:1) [cytosol]

6. 2-Acyl-sn-glycero-3-phosphoethanolamine (n-C18:0) transporter via facilitated diffusion (periplasm)
   2-Acyl-sn-glycero-3-phosphoethanolamine (n-C18:0) [periplasm] -> 2-Acyl-sn-glycero-3-phosphoethanolamine (n-C18:0) [cytosol]

7. 2-Acyl-sn-glycero-3-phosphoethanolamine (n-C18:1) transporter via facilitated diffusion (periplasm)
   2-Acyl-sn-glycero-3-phosphoethanolamine (n-C18:1) [periplasm] -> 2-Acyl-sn-glycero-3-phosphoethanolamine (n-C18:1) [cytosol]

8. 2-oxobutanoate transport out via proton symport (periplasm)
   2-Oxobutanoate [cytosol] + H+ [cytosol] -> H+ [periplasm] + 2-Oxobutanoate [periplasm]

9. 4 hydroxyphenylacetate transport in via proton symport periplasm
   H+ [periplasm] + 4-Hydroxyphenylacetate [periplasm] -> H+ [cytosol] + 4-Hydroxyphenylacetate [cytosol]
   Genes: WP_054643151.1

10. N-acetylmuramate transport via PEP:Pyr PTS (periplasm)
   Phosphoenolpyruvate [cytosol] + N-Acetylmuramate [periplasm] -> N-acetylmuramate 6-phosphate [cytosol] + Pyruvate [cytosol]

11. L-alanine transport in via proton symport (periplasm)
   L-Alanine [periplasm] + H+ [periplasm] -> L-Alanine [cytosol] + H+ [cytosol]
   Genes: WP_054642679.1

12. L-arabinose transport via proton antiport (periplasm)
   L-Arabinose [cytosol] + H+ [periplasm] -> H+ [cytosol] + L-Arabinose [periplasm]
   Genes: WP_056968128.1

13. Arsenite transporter via sodium antiport (periplasm)
   Arsenite [cytosol] + Sodium [periplasm] -> Sodium [cytosol] + Arsenite [periplasm]
   Genes: WP_054644019.1

14. L-aspartate transport in via proton symport (periplasm)
   L-Aspartate [periplasm] + H+ [periplasm] -> L-Aspartate [cytosol] + H+ [cytosol]
   Genes: WP_056967917.1

15. Beta-alanine transport in via proton symport (periplasm)
   Beta-Alanine [periplasm] + H+ [periplasm] -> Beta-Alanine [cytosol] + H+ [cytosol]
   Genes: WP_054642679.1

16. Benzyl alcohol transport in via proton symport (periplasm)
   H+ [periplasm] + Benzyl alcohol [periplasm] -> H+ [cytosol] + Benzyl alcohol [cytosol]

17. Calcium transport via ABC system (periplasm), EC 3.6.3.8
   ATP [cytosol] + H2O [cytosol] + Calcium [periplasm] -> ADP [cytosol] + Calcium [cytosol] + H+ [cytosol] + Phosphate [cytosol]
   Genes: WP_054642487.1 or WP_054642840.1

18. Cellobiose transport via PEPPyr PTS
   Phosphoenolpyruvate [cytosol] + Cellobiose [extracellular space] -> Pyruvate [cytosol] + 6pgg c [cytosol]
   Genes: (WP_054642340.1 and WP_054643054.1 and WP_054643055.1) or (WP_002819703.1 and ACI6PB_RS07460 and WP_054642340.1 and WP_054643054.1 and WP_054643055.1) or (ACI6PB_RS07460 and WP_054642651.1 and WP_054643054.1 and WP_054643055.1 and WP_056968087.1)

19. D-carnitine outward transport (H+ antiport)
   D-Carnitine [periplasm] + H+ [periplasm] <-> D-Carnitine [cytosol] + H+ [cytosol]
   Genes: WP_082397504.1

20. L-carnitine outward transport (H+ antiport)
   L-Carnitine [periplasm] + H+ [periplasm] <-> L-Carnitine [cytosol] + H+ [cytosol]
   Genes: WP_082397504.1

21. D-alanine transport in via proton symport (periplasm)
   D-Alanine [periplasm] + H+ [periplasm] -> D-Alanine [cytosol] + H+ [cytosol]
   Genes: WP_054642679.1

22. D-arabinose transport via proton antiport (periplasm)
   H+ [periplasm] + D Arabinose [cytosol] -> H+ [cytosol] + D Arabinose [periplasm]
   Genes: WP_056967632.1 or WP_056968128.1

23. D-serine transport in via proton symport (periplasm)
   H+ [periplasm] + D-Serine [periplasm] -> H+ [cytosol] + D-Serine [cytosol]
   Genes: WP_054642679.1

24. Iron (II) transport via ABC system (GTP) (periplasm)
   GTP [cytosol] + H2O [cytosol] + Fe2+ [periplasm] -> Fe2+ [cytosol] + GDP [cytosol] + H+ [cytosol] + Phosphate [cytosol]
   Genes: WP_054642703.1

25. Iron (III) transport via ABC system (GTP) (periplasm)
   GTP [cytosol] + H2O [cytosol] + Fe3+ [periplasm] -> Fe3+ [cytosol] + GDP [cytosol] + H+ [cytosol] + Phosphate [cytosol]
   Genes: WP_054642703.1

26. Sn-glycerol-3-phosphoethanolamine transport via ABC system (periplasm)
   ATP [cytosol] + H2O [cytosol] + Sn-Glycero-3-phosphoethanolamine [periplasm] -> ADP [cytosol] + Sn-Glycero-3-phosphoethanolamine [cytosol] + H+ [cytosol] + Phosphate [cytosol]

27. Sn-glycerol-3-phosphoglycerol transport via ABC system (periplasm)
   ATP [cytosol] + H2O [cytosol] + Glycerophosphoglycerol [periplasm] -> ADP [cytosol] + Glycerophosphoglycerol [cytosol] + H+ [cytosol] + Phosphate [cytosol]

28. D-gluconate transport via proton symport, reversible (periplasm)
   D-Gluconate [periplasm] + H+ [periplasm] <-> D-Gluconate [cytosol] + H+ [cytosol]
   Genes: WP_054642320.1

29. L-glutamate transport via proton symport, reversible (periplasm)
   L-Glutamate [periplasm] + H+ [periplasm] <-> L-Glutamate [cytosol] + H+ [cytosol]
   Genes: WP_056967917.1

30. Glycine transport in via proton symport (periplasm)
   Glycine [periplasm] + H+ [periplasm] -> Glycine [cytosol] + H+ [cytosol]
   Genes: WP_054642679.1

31. Guanine transport via diffusion (periplasm)
   Guanine [periplasm] <-> Guanine [cytosol]
   Genes: WP_054642336.1

32. H2O transport via diffusion (periplasm)
   H2O [periplasm] <-> H2O [cytosol]
   Genes: none (spontaneous)

33. Lactose transport via proton aniport (periplasm)
   Lactose [cytosol] + H+ [periplasm] -> H+ [cytosol] + Lactose [periplasm]
   Genes: WP_056968128.1

34. L-lysine transport in via proton symport (periplasm)
   H+ [periplasm] + L-Lysine [periplasm] -> H+ [cytosol] + L-Lysine [cytosol]
   Genes: WP_054643135.1

35. 2-O-alpha-mannosyl-D-glycerate transport via PEP:Pyr PTS (periplasm)
   Phosphoenolpyruvate [cytosol] + 2(alpha-D-Mannosyl)-D-glycerate [periplasm] -> 2(alpha-D-Mannosyl-6-phosphate)-D-glycerate [cytosol] + Pyruvate [cytosol]

36. Phosphatidylethanolamine transport via ABC system (n-C12:0, periplasm)
   ATP [cytosol] + H2O [cytosol] + Phosphatidylethanolamine (didodecanoyl, n-C12:0) [cytosol] -> ADP [cytosol] + H+ [cytosol] + Phosphate [cytosol] + Phosphatidylethanolamine (didodecanoyl, n-C12:0) [periplasm]
   Genes: WP_054642463.1 or WP_054642881.1 or WP_054643426.1

37. Phosphatidylethanolamine transport via ABC system (n-C14:0, periplasm)
   ATP [cytosol] + H2O [cytosol] + Phosphatidylethanolamine (ditetradecanoyl, n-C14:0) [cytosol] -> ADP [cytosol] + H+ [cytosol] + Phosphate [cytosol] + Phosphatidylethanolamine (ditetradecanoyl, n-C14:0) [periplasm]
   Genes: WP_054642881.1 or WP_054643426.1

38. Phosphatidylethanolamine transport via ABC system (n-C14:1, periplasm)
   ATP [cytosol] + H2O [cytosol] + Phosphatidylethanolamine (ditetradec-7-enoyl, n-C14:1) [cytosol] -> ADP [cytosol] + H+ [cytosol] + Phosphate [cytosol] + Phosphatidylethanolamine (ditetradec-7-enoyl, n-C14:1) [periplasm]
   Genes: WP_054642881.1 or WP_054643426.1

39. Phosphatidylethanolamine transport via ABC system (n-C16:0, periplasm)
   ATP [cytosol] + H2O [cytosol] + Phosphatidylethanolamine (dihexadecanoyl, n-C16:0) [cytosol] -> ADP [cytosol] + H+ [cytosol] + Phosphate [cytosol] + Phosphatidylethanolamine (dihexadecanoyl, n-C16:0) [periplasm]
   Genes: WP_054642463.1 or WP_054642881.1 or WP_054643426.1

40. Phosphatidylethanolamine transport via ABC system (n-C16:1, periplasm)
   ATP [cytosol] + H2O [cytosol] + Phosphatidylethanolamine (dihexadec-9enoyl, n-C16:1) [cytosol] -> ADP [cytosol] + H+ [cytosol] + Phosphate [cytosol] + Phosphatidylethanolamine (dihexadec-9enoyl, n-C16:1) [periplasm]
   Genes: WP_054642463.1 or WP_054642881.1 or WP_054643426.1

41. Phosphatidylethanolamine transport via ABC system (n-C18:0, periplasm)
   ATP [cytosol] + H2O [cytosol] + Phosphatidylethanolamine (dioctadecanoyl, n-C18:0) [cytosol] -> ADP [cytosol] + H+ [cytosol] + Phosphate [cytosol] + Phosphatidylethanolamine (dioctadecanoyl, n-C18:0) [periplasm]
   Genes: WP_054642463.1 or WP_054642881.1 or WP_054643426.1

42. Phosphatidylethanolamine transport via ABC system (n-C18:1, periplasm)
   ATP [cytosol] + H2O [cytosol] + Phosphatidylethanolamine (dioctadec-11-enoyl, n-C18:1) [cytosol] -> ADP [cytosol] + H+ [cytosol] + Phosphate [cytosol] + Phosphatidylethanolamine (dioctadec-11-enoyl, n-C18:1) [periplasm]
   Genes: WP_054642463.1 or WP_054642881.1 or WP_054643426.1

43. L-proline reversible transport via proton symport (periplasm)
   H+ [periplasm] + L-Proline [periplasm] <-> H+ [cytosol] + L-Proline [cytosol]
   Genes: WP_082397504.1

44. Putrescine transport via ABC system (periplasm), EC 3.6.3.31
   ATP [cytosol] + H2O [cytosol] + Putrescine [periplasm] -> ADP [cytosol] + H+ [cytosol] + Phosphate [cytosol] + Putrescine [cytosol]
   Genes: WP_054642566.1

45. Salicin transport via PEPPyr  periplasm
   Phosphoenolpyruvate [cytosol] + Salicin [periplasm] -> Pyruvate [cytosol] + Salicin 6-phosphate [cytosol]
   Genes: ACI6PB_RS07460 and WP_054643532.1 and WP_082397546.1

46. Spermidine transport out via proton antiport (periplasm)
   Spermidine [cytosol] + H+ [periplasm] -> H+ [cytosol] + Spermidine [periplasm]
   Genes: WP_054643300.1 and WP_054643751.1

47. D-xylose transport in via proton symport (periplasm)
   H+ [periplasm] + D-Xylose [periplasm] -> H+ [cytosol] + D-Xylose [cytosol]
   Genes: WP_056967630.1

48. Arsenate reversible transport via symport (periplasm)
   H+ [periplasm] + Arsenate [periplasm] <-> Arsenate [cytosol] + H+ [cytosol]

49. Arsenate transporter via sodium antiport (periplasm)
   Arsenate [cytosol] + Sodium [periplasm] -> Sodium [cytosol] + Arsenate [periplasm]
   Genes: WP_054644019.1

50. L-cysteine export via ABC system (cytoplasm to periplasm), EC 3.6.3.21
   ATP [cytosol] + L-Cysteine [cytosol] + H2O [cytosol] -> ADP [cytosol] + H+ [cytosol] + Phosphate [cytosol] + L-Cysteine [periplasm]
   Genes: WP_054642719.1 and WP_056967639.1

51. L-cysteine uptake via ABC system (periplasm), EC 3.6.3.21
   ATP [cytosol] + H2O [cytosol] + L-Cysteine [periplasm] -> ADP [cytosol] + L-Cysteine [cytosol] + H+ [cytosol] + Phosphate [cytosol]

52. L-cysteine export via facilitated transport
   L-Cysteine [cytosol] -> L-Cysteine [periplasm]
   Genes: WP_054643807.1

53. Glutathione export via ABC system (cytoplasm to periplasm)
   ATP [cytosol] + Reduced glutathione [cytosol] + H2O [cytosol] -> ADP [cytosol] + H+ [cytosol] + Phosphate [cytosol] + Reduced glutathione [periplasm]
   Genes: WP_056967741.1 or (WP_054642719.1 and WP_056967639.1)

54. Reduced glutathione via ABC system (periplasm)
   ATP [cytosol] + H2O [cytosol] + Reduced glutathione [periplasm] -> ADP [cytosol] + Reduced glutathione [cytosol] + H+ [cytosol] + Phosphate [cytosol]

55. Melibiose transport in via symport (periplasm)
   H+ [periplasm] + Melibiose [periplasm] -> H+ [cytosol] + Melibiose [cytosol]
   Genes: WP_054643707.1

56. Melibiose transport in via antiport (periplasm)
   Melibiose [cytosol] + H+ [periplasm] -> H+ [cytosol] + Melibiose [periplasm]
   Genes: WP_056968128.1

Genes: WP_054643151.1, WP_054642679.1, WP_056968128.1, WP_054644019.1, WP_056967917.1, WP_054642487.1, WP_054642840.1, WP_054642340.1, WP_054643054.1, WP_054643055.1, WP_002819703.1, ACI6PB_RS07460, WP_054642651.1, WP_056968087.1, WP_082397504.1, WP_054642719.1, WP_056967639.1, WP_054643807.1, WP_056967632.1, WP_054642703.1, WP_054642320.1, WP_056967741.1, WP_054642336.1, WP_054643135.1, WP_054643707.1, WP_054642463.1, WP_054642881.1, WP_054643426.1, WP_054642566.1, WP_054643532.1, WP_082397546.1, WP_054643300.1, WP_054643751.1, WP_056967630.1